Pathway: Non-homologous end-joining - Hyalella azteca
KEGG pathway hazt03450
Organism: Hyalella azteca (Eukaryotes > Animals > other Arthropods > Crustaceans)
Derived from the reference map by orthology, which does not show that the pathway is active here.
Class: Genetic Information Processing > Replication and repair

[Genes]
* Irbp (108670163): X-ray repair cross-complementing protein 6-like [K10884]
* Ku80 (108682126): X-ray repair cross-complementing protein 5 [K10885]
* 108669600: protein artemis [K10887; EC 3.1.-.-]
* 108681316: DNA-dependent protein kinase catalytic subunit [K06642; EC 2.7.11.1]
* 108681923: DNA polymerase lambda [K03512; EC 2.7.7.7, 4.2.99.-]
* DNAlig4 (108676081): DNA ligase 4 [K10777; EC 6.5.1.1]
* 108679709: uncharacterized protein LOC108679709 [K10980]
* rad50 (108664412): DNA repair protein RAD50 [K10866; EC 3.6.-.-]
* mre11 (108676159): double-strand break repair protein MRE11 [K10865]
* Fen1 (108679656): flap endonuclease 1-like [K04799; EC 3.1.-.-]
